# Photosynthesis > calvin cycle > ribulose-1,5-bisphosphat carboxylase/oxygenase (RuBisCo) activity > RuBisCo assembly > assembly factor (RAF1)

Organism: Punica granatum
Source: MapMan bin assignment (PLAZA 5.0)

Genes assigned to this bin (1):
- PGR004G0430

Identifier: 1.2.1.2.5
Parent bin: Photosynthesis > calvin cycle > ribulose-1,5-bisphosphat carboxylase/oxygenase (RuBisCo) activity > RuBisCo assembly
